A KEGG organism pathway
Organism: Methanomicrobium antiquum (Prokaryotes > Archaea > Methanobacteriota > Methanomicrobium)
Genes are placed on KEGG's reference pathway by orthology. The organism may not use every step.

Reaction sequence 1:
1) L-Serine => O-Acetyl-L-serine. L-Serine + Acetyl-CoA <=> O-Acetyl-L-serine + CoA (R00586, EC 2.3.1.30). Catalysed by serine O-acetyltransferase: cysE (L1994_02175).
2) O-Acetyl-L-serine + Hydrogen sulfide => L-Cysteine. O-Acetyl-L-serine + Hydrogen sulfide <=> L-Cysteine + Acetate (R00897, EC 2.5.1.47). Catalysed by cysteine synthase: cysK (L1994_02180).

Further reactions:
- 3'-Phosphoadenylyl sulfate => Sulfite. Thioredoxin + 3'-Phosphoadenylyl sulfate <=> Thioredoxin disulfide + Sulfite + Adenosine 3',5'-bisphosphate (R02021, EC 1.8.4.8). Catalysed by phosphoadenosine phosphosulfate reductase: L1994_03815.
- Methanethiol => 2-(Methylthio)ethanesulfonate. Methanethiol + Coenzyme M <=> 2-(Methylthio)ethanesulfonate + Hydrogen sulfide (R09997, EC 2.1.1.251). Catalysed by methylthiol:coenzyme M methyltransferase: L1994_02235.
- L-Homoserine => O-Succinyl-L-homoserine. Succinyl-CoA + L-Homoserine <=> CoA + O-Succinyl-L-homoserine (R01777, EC 2.3.1.46). Catalysed by homoserine O-acetyltransferase/O-succinyltransferase: L1994_02095.

Other genes on the map:
- L1994_02200: ABC transporter substrate-binding protein [K15553]
- L1994_02245: ABC transporter substrate-binding protein [K15553]
- L1994_02475: ABC transporter substrate-binding protein [K15553]
- L1994_02480: ABC transporter permease [K15554]
- L1994_02485: ABC transporter ATP-binding protein [K15555; EC 7.6.2.14]

Compounds on the reference map, across all species:
Acetate; Succinate; 3'-Phosphoadenylyl sulfate; Adenosine 3',5'-bisphosphate; Sulfate; L-Serine; L-Methionine; Acetaldehyde; Sulfur; Sulfite; L-Cysteine; L-Homocysteine; Propanoate; Adenylyl sulfate; Taurine; L-Homoserine; Hydrogen sulfide; Thiosulfate; Methanethiol; Acrylic acid; Dimethyl sulfide; Propenoyl-CoA; O-Acetyl-L-serine; 3-Hydroxypropanoate; O-Succinyl-L-homoserine; 4-Methylthio-2-oxobutanoic acid; Trithionate; Tetrathionate; S-Methyl-L-methionine; 2-(Methylthio)ethanesulfonate; S,S-Dimethyl-beta-propiothetin; 3-(Methylthio)propanoate; Dimethyl sulfone; Dimethyl sulfoxide; Methanesulfonic acid; Alkanesulfonate; S-Sulfanylglutathione; Polysulfide; 3-(Methylthio)propanoyl-CoA; 3-(Methylthio)acryloyl-CoA; (2R)-2-Hydroxy-4-(methylsulfanyl)butanoate; (2R)-4-(Dimethylsulfaniumyl)-2-hydroxybutanoate; Protein-trisulfide; 3-Aminopropyl(dimethyl)sulfanium; 3-Dimethylsulfoniopropionaldehyde

This pathway is Sulfur metabolism - Methanomicrobium antiquum.
KEGG pathway manq00920
Class: Metabolism > Energy metabolism

Sulfur is an essential element for life and the metabolism of organic sulfur compounds plays an important role in the global sulfur cycle. Sulfur occurs in various oxidation states ranging from +6 in sulfate to -2 in sulfide (H2S). Sulfate reduction can occur in both an energy consuming assimilatory pathway and an energy producing dissimilatory pathway. The assimilatory pathway, which is found in a wide range of organisms, produces reduced sulfur compounds for the biosynthesis of S-containing amino acids and does not lead to direct excretion of sulfide. In the dissimilatory pathway, which is restricted to obligatory anaerobic bacterial and archaeal lineages, sulfate (or sulfur) is the terminal electron acceptor of the respiratory chain producing large quantities of inorganic sulfide. Both pathways start from the activation of sulfate by reaction with ATP to form adenylyl sulfate (APS). In the assimilatory pathway APS is converted to 3'-phosphoadenylyl sulfate (PAPS) and then reduced to sulfite, and sulfite is further reduced to sulfide by the assimilatory sulfite reductase. In the dissimilatory pathway APS is directly reduced to sulfite, and sulfite is further reduced to sulfide by the dissimilatory sulfite reductase. The capacity for oxidation of sulfur is quite widespread among bacteria and archaea, comprising phototrophs and chemolithoautotrophs. The SOX (sulfur-oxidation) system is a well-known sulfur oxidation pathway and is found in both photosynthetic and non-photosynthetic sulfur-oxidizing bacteria. Green sulfur bacteria and purple sulfur bacteria carry out anoxygenic photosynthesis with reduced sulfur compounds such as sulfide and elemental sulfur, as well as thiosulfate (in some species with the SOX system), as the electron donor for photoautotrophic growth. In some chemolithoautotrophic sulfur oxidizers (such as Thiobacillus denitrificans), it has been suggested that dissimilatory sulfur reduction enzymes operate in the reverse direction, forming a sulfur oxidation pathway from sulfite to APS and then to sulfate.

Modules complete in this genome:
- Cysteine biosynthesis, serine => cysteine (M00021)

Related pathways:
- Glycine, serine and threonine metabolism; Cysteine and methionine metabolism; Propanoate metabolism; Methane metabolism; Other carbon fixation pathways
